IMP biosynthesis via de novo pathway in Sitta europaea

Class: Purine metabolism. Proteins placed by automatic annotation (unreviewed entries).

Sub-pathway: 5-amino-1-(5-phospho-D-ribosyl)imidazole from N(2)-formyl-N(1)-(5-phospho-D-ribosyl)glycinamide
Step 2 of 2: phosphoribosylformylglycinamidine cyclo-ligase (EC 6.3.3.1); phosphoribosylamine--glycine ligase (EC 6.3.4.13); phosphoribosylglycinamide formyltransferase 1 (EC 2.1.2.2). Genes: Gart (SITEUR_R09887, A0A7L1VPD1)
  2-formamido-N(1)-(5-O-phospho-beta-D-ribosyl)acetamidine + ATP = 5-amino-1-(5-phospho-beta-D-ribosyl)imidazole + ADP + phosphate + H(+) [RHEA:23032]
  5-phospho-beta-D-ribosylamine + glycine + ATP = N(1)-(5-phospho-beta-D-ribosyl)glycinamide + ADP + phosphate + H(+) [RHEA:17453]
  N(1)-(5-phospho-beta-D-ribosyl)glycinamide + (6R)-10-formyltetrahydrofolate = N(2)-formyl-N(1)-(5-phospho-beta-D-ribosyl)glycinamide + (6S)-5,6,7,8-tetrahydrofolate + H(+) [RHEA:15053]

Sub-pathway: 5-amino-1-(5-phospho-D-ribosyl)imidazole-4-carboxamide from 5-amino-1-(5-phospho-D-ribosyl)imidazole-4-carboxylate
Step 2 of 2: adenylosuccinate lyase (EC 4.3.2.2). Genes: Adsl (SITEUR_R07870, A0A7L1UYN7)
  N(6)-(1,2-dicarboxyethyl)-AMP = fumarate + AMP [RHEA:16853]
  (2S)-2-[5-amino-1-(5-phospho-beta-D-ribosyl)imidazole-4-carboxamido]succinate = 5-amino-1-(5-phospho-beta-D-ribosyl)imidazole-4-carboxamide + fumarate [RHEA:23920]

Sub-pathway: IMP from 5-formamido-1-(5-phospho-D-ribosyl)imidazole-4-carboxamide
Step 1 of 1: IMP cyclohydrolase (EC 3.5.4.10); phosphoribosylaminoimidazolecarboxamide formyltransferase (EC 2.1.2.3). Genes: Atic (SITEUR_R07985, A0A7L1V1L0)
  IMP + H2O = 5-formamido-1-(5-phospho-D-ribosyl)imidazole-4-carboxamide [RHEA:18445]
  (6R)-10-formyltetrahydrofolate + 5-amino-1-(5-phospho-beta-D-ribosyl)imidazole-4-carboxamide = 5-formamido-1-(5-phospho-D-ribosyl)imidazole-4-carboxamide + (6S)-5,6,7,8-tetrahydrofolate [RHEA:22192]
  10-formyldihydrofolate + 5-amino-1-(5-phospho-beta-D-ribosyl)imidazole-4-carboxamide = 5-formamido-1-(5-phospho-D-ribosyl)imidazole-4-carboxamide + 7,8-dihydrofolate [RHEA:59144]

Not placed at a step:
Other members. Genes: Airc (SITEUR_R01738, A0A7L1UQ50)
